Protein modification > phosphorylation > CK protein kinase superfamily > protein kinase (MLK)
Eucalyptus grandis, MapMan bin assignment (PLAZA 5.0)

Identifier: 18.4.4.2
Parent bin: Protein modification > phosphorylation > CK protein kinase superfamily

Genes assigned to this bin (11):
Eucgr.C02977, Eucgr.C02978, LOC104423081, LOC104425268, LOC104433796, LOC104436263, LOC104439940, LOC104439950, LOC104439951, LOC104439953, LOC104449912
